(R)-pantothenate biosynthesis in Pseudidiomarina woesei

Class: Cofactor biosynthesis. Proteins placed by automatic annotation (unreviewed entries).

Sub-pathway: (R)-pantoate from 3-methyl-2-oxobutanoate
Step 1 of 2: 3-methyl-2-oxobutanoate hydroxymethyltransferase (EC 2.1.2.11). Genes: panB (Ga0061064_2027, A0A0K6HAY3)
  (6R)-5,10-methylene-5,6,7,8-tetrahydrofolate + 3-methyl-2-oxobutanoate + H2O = 2-dehydropantoate + (6S)-5,6,7,8-tetrahydrofolate [RHEA:11824]
Step 2 of 2: 2-dehydropantoate 2-reductase (EC 1.1.1.169). Genes: Ga0061064_0539 (A0A0K6GX51)
  (R)-pantoate + NADP(+) = 2-dehydropantoate + NADPH + H(+) [RHEA:16233]

Sub-pathway: (R)-pantothenate from (R)-pantoate and beta-alanine
Step 1 of 1: pantoate--beta-alanine ligase (AMP-forming) (EC 6.3.2.1). Genes: panC (Ga0061064_2028, A0A0K6HB70)
  (R)-pantoate + beta-alanine + ATP = (R)-pantothenate + AMP + diphosphate + H(+) [RHEA:10912]
